Fatty acid biosynthesis in Rhodomicrobium vannielii ATCC 17100

Class: Lipid metabolism. Proteins placed by automatic annotation (unreviewed entries).

Member: enoyl-[acyl-carrier-protein] reductase (NADH) (EC 1.3.1.9). Genes: Rvan_2597 (E3I6U4), Rvan_1561 (E3I7V9), Rvan_0455 (E3I8B2)
  a 2,3-saturated acyl-[ACP] + NAD(+) = a (2E)-enoyl-[ACP] + NADH + H(+) [RHEA:10240]
Member: beta-ketoacyl-[acyl-carrier-protein] synthase III (EC 2.3.1.180). Genes: fabH (Rvan_1300, E3I5W9)
  malonyl-[ACP] + acetyl-CoA + H(+) = 3-oxobutanoyl-[ACP] + CO2 + CoA [RHEA:12080]
Member: 3-hydroxyacyl-[acyl-carrier-protein] dehydratase (EC 4.2.1.59); trans-2-decenoyl-[acyl-carrier-protein] isomerase (EC 5.3.3.14). Genes: fabA (Rvan_2599, E3I6U6)
  a (3R)-hydroxyacyl-[ACP] = a (2E)-enoyl-[ACP] + H2O [RHEA:13097]
  (3R)-hydroxydecanoyl-[ACP] = (2E)-decenoyl-[ACP] + H2O [RHEA:41860]
  (2E)-decenoyl-[ACP] = (3Z)-decenoyl-[ACP] [RHEA:23568]
Member: 3-oxoacyl-[acyl-carrier-protein] reductase (EC 1.1.1.100). Genes: Rvan_0936 (E3I2C8)
  a (3R)-hydroxyacyl-[ACP] + NADP(+) = a 3-oxoacyl-[ACP] + NADPH + H(+) [RHEA:17397]
Member: beta-ketoacyl-[acyl-carrier-protein] synthase I (EC 2.3.1.41); beta-ketoacyl-[acyl-carrier-protein] synthase II (EC 2.3.1.179). Genes: Rvan_0934 (E3I2C6)
  a fatty acyl-[ACP] + malonyl-[ACP] + H(+) = a 3-oxoacyl-[ACP] + holo-[ACP] + CO2 [RHEA:22836]
  (9Z)-hexadecenoyl-[ACP] + malonyl-[ACP] + H(+) = 3-oxo-(11Z)-octadecenoyl-[ACP] + holo-[ACP] + CO2 [RHEA:55040]
Other members. Genes: acpP (Rvan_0935, E3I2C7), Rvan_3421 (E3I3F4)
